C4 photosynthetic carbon assimilation cycle, PEPCK type

Organism: Oryza rufipogon
Source: OrufipogonCyc enzyme list, placed on PMN pathways by enzyme name (computationally predicted pathway/genome database)

Steps:
1. pyruvate + L-glutamate <=> L-alanine + 2-oxoglutarate (EC 2.6.1.2; ALANINE-AMINOTRANSFERASE-RXN)
   no enzyme is linked to this step in the database
   follows step 3
2. L-alanine => L-alanine [out] (TRANS-RXN-399)
   no enzyme is linked to this step in the database
3. 2-oxoglutarate + L-alanine <=> L-glutamate + pyruvate (EC 2.6.1.2; RXN-13698)
   no enzyme is linked to this step in the database
   follows step 1
4. pyruvate + phosphate + ATP <=> H+ + phosphoenolpyruvate + AMP + diphosphate (EC 2.7.9.1; PYRUVATEORTHOPHOSPHATE-DIKINASE-RXN)
   enzyme: pyruvate phosphate dikinase, encoded by ORUFI05G17150, ORUFI05G17160, ORUFI03G23090
5. phosphoenolpyruvate => phosphoenolpyruvate [out] (TRANS-RXN-400)
   no enzyme is linked to this step in the database
6. phosphoenolpyruvate + hydrogen carbonate => phosphate + oxaloacetate (EC 4.1.1.31; PEPCARBOX-RXN)
   enzyme: phosphoenolpyruvate carboxylase, encoded by ORUFI02G10340, ORUFI01G00770, ORUFI01G07480, ORUFI01G20920, ORUFI01G33760, ORUFI01G34720, ORUFI08G14090, ORUFI09G05690
   follows step 4
7. oxaloacetate + L-glutamate <=> L-aspartate + 2-oxoglutarate (EC 2.6.1.1; ASPAMINOTRANS-RXN)
   enzyme: aspartate transaminase, encoded by ORUFI02G10060, ORUFI06G18950, ORUFI02G37510, ORUFI01G34940, ORUFI01G42160
   follows step 9
8. L-aspartate => L-aspartate [out] (TRANS-RXN-373)
   no enzyme is linked to this step in the database
9. L-aspartate + 2-oxoglutarate <=> L-glutamate + oxaloacetate (EC 2.6.1.1; RXN-13697)
   no enzyme is linked to this step in the database
   follows step 7
10. H+ + NADPH + oxaloacetate <=> (S)-malate + NADP+ (EC 1.1.1.82; MALATE-DEHYDROGENASE-NADP+-RXN)
   enzyme: malate dehydrogenase (NADP), encoded by ORUFI02G28460, ORUFI01G06230, ORUFI11G14630, ORUFI01G32430, ORUFI01G33630, ORUFI05G06110, ORUFI08G26240
   follows step 6
11. (S)-malate => (S)-malate [out] (TRANS-RXN-374)
   no enzyme is linked to this step in the database
12. (S)-malate + NADP+ => pyruvate + CO2 + NADPH (EC 1.1.1.40; MALIC-NADP-RXN)
   enzyme: malate dehydrogenase, encoded by ORUFI10G14050, ORUFI02G28460, ORUFI01G06230, ORUFI11G14630, ORUFI04G22520, ORUFI07G15540, ORUFI12G22060, ORUFI01G32430, ORUFI01G27600, ORUFI01G33630, ORUFI05G06110, ORUFI07G24280, ORUFI01G39320, ORUFI05G28580, ORUFI08G17670, ORUFI03G37250, ORUFI08G26240
   follows step 10
13. oxaloacetate + ATP <=> CO2 + phosphoenolpyruvate + ADP (EC 4.1.1.49; PEPCARBOXYKIN-RXN)
   enzyme: phosphoenolpyruvate carboxykinase (ATP), encoded by ORUFI10G05420, ORUFI02G38150, ORUFI04G25270, ORUFI03G11350
   follows step 9, 6
14. CO2 + H2O <=> hydrogen carbonate + H+ (EC 4.2.1.1; RXN0-5224)
   enzyme: carbonic anhydrase, encoded by ORUFI09G13550, ORUFI09G14140, ORUFI02G20240, ORUFI04G13100, ORUFI06G22180, ORUFI11G03330, ORUFI12G03700, ORUFI01G27010, ORUFI01G27020, ORUFI08G17000, ORUFI08G17020, ORUFI08G19870, ORUFI08G19890
   follows step 12

Genes (50): ORUFI05G17150, ORUFI05G17160, ORUFI03G23090, ORUFI02G10340, ORUFI01G00770, ORUFI01G07480, ORUFI01G20920, ORUFI01G33760, ORUFI01G34720, ORUFI08G14090, ORUFI09G05690, ORUFI02G10060, ORUFI06G18950, ORUFI02G37510, ORUFI01G34940, ORUFI01G42160, ORUFI02G28460, ORUFI01G06230, ORUFI11G14630, ORUFI01G32430, ORUFI01G33630, ORUFI05G06110, ORUFI08G26240, ORUFI10G14050, ORUFI04G22520, ORUFI07G15540, ORUFI12G22060, ORUFI01G27600, ORUFI07G24280, ORUFI01G39320, ORUFI05G28580, ORUFI08G17670, ORUFI03G37250, ORUFI10G05420, ORUFI02G38150, ORUFI04G25270, ORUFI03G11350, ORUFI09G13550, ORUFI09G14140, ORUFI02G20240, ORUFI04G13100, ORUFI06G22180, ORUFI11G03330, ORUFI12G03700, ORUFI01G27010, ORUFI01G27020, ORUFI08G17000, ORUFI08G17020, ORUFI08G19870, ORUFI08G19890

Identifier: PWY-7117
Synonyms: C4 photosynthesis, PEPCK type
Pathway class: Photosynthesis
Expected taxonomic range: Magnoliopsida; Poaceae
Expected taxonomic range: Poaceae
References: PMID 17337522, 8215437, 20188622

Summary (from the reference record of this pathway):
RUBISCO (ribulose bisphosphate carboxylase/oxygenase) has both carboxylase (photosynthetic CO2 fixation) and oxygenase (photorespiration) activities. The carboxylase activity requires high CO2/O2 ratio to fix CO2, whereas the oxygenase activity acts at a decreased CO2/O2 ratio. At the time when RUBISCO first evolved, atmospheric CO2 concentration was very high and favored its carboxylase activity. However, later in evolution, atmospheric O2 began to rise and RUBISCO's oxygenase activity increased while carboxylase activity decreased. At current CO2 levels, photorespiration can reduce photosynthesis by more than 40%. C4 plants have evolved to respond to lowered CO2 level. The C4 photosynthetic carbon assimilation cycle depends on a specific Kranz anatomy to transport CO2 from the mesophyll cells to bundle sheath cells via C4 acids. Once inside the bundle sheath cells, CO2 is released from the C4 acids and thus generates a much higher concentration of CO2 to achieve a suppression of photorespiration and maximization of photosynthesis. There are at least three variations of the C4 photosynthetic carbon assimilation cycle in plants, namely the NADP-ME, NAD-ME, or PEPCK type. The major difference between the NADP- and NAD-ME types is the cosubstrate (NADP v.s. NAD) used by the malic enzyme that releases CO2 from malate. The PEPCK type employs a phosphoenolpyruvate carboxykinase to release CO2 from the C4 acid oxaloacetate (OAA). Depicted here is the PEPCK (phosphoenolpyruvate carboxykinase) variant. Note that the pathway spans two cell types, mesophyll and bundle sheath. The initial CO2 fixation occurs in the mesophyll cells in the form of OAA which is subsequently converted to aspartate. Aspartate enters the bundle sheath cells and is converted to back to OAA. Inside the bundle sheathe cells CO2 is released from OAA by PEPCK. Pyruvate reenters the mesophyll cells and replenishes phosphoenolpyruvate. While not all OAAs initially formed in the mesophyll cells following carbon fixation are converted to aspartate. Some are converted to malate. Malate enters the bundle sheath cells and releases CO2 by a malic enzyme, similar to the NAD-ME C4 pathway. The major reason for a NAD-ME portion of C4 pathway in the PEPCK type is to provide NADH in the bundle sheath cells [PMID 20188622]. NADH can be used for the production of ATP that is required to drive the PEPCK reaction.
